L-methionine biosynthesis via de novo pathway in Candidatus Magnetobacterium bavaricum

Class: Amino-acid biosynthesis. Proteins placed by automatic annotation (unreviewed entries).

Sub-pathway: L-homoserine from L-aspartate
Step 1 of 3: aspartate kinase (EC 2.7.2.4). Genes: MBAV_002088 (A0A0F3GV13)
  L-aspartate + ATP = 4-phospho-L-aspartate + ADP [RHEA:23776]
Step 2 of 3: aspartate-semialdehyde dehydrogenase (EC 1.2.1.11). Genes: asd (MBAV_003071, A0A0F3GS51)
  L-aspartate 4-semialdehyde + phosphate + NADP(+) = 4-phospho-L-aspartate + NADPH + H(+) [RHEA:24284]
Step 3 of 3: homoserine dehydrogenase (EC 1.1.1.3). Genes: MBAV_002666 (A0A0F3GTF4)
  L-homoserine + NADP(+) = L-aspartate 4-semialdehyde + NADPH + H(+) [RHEA:15761]
